# Nucleotide metabolism > purines > salvage pathway > adenosine kinase

Organism: Sorghum bicolor
Source: MapMan bin assignment (PLAZA 5.0)

Genes assigned to this bin (2):
- LOC110434493 (adenosine kinase 2-like)
- LOC8075936 (adenosine kinase 2)

Identifier: 6.1.3.3
Parent bin: Nucleotide metabolism > purines > salvage pathway
